Proline biosynthesis in Gilvimarinus DA14

Genome GCF_024204685.1 (Gammaproteobacteria); 3 of 4 orthologous groups present.

- ProB, Glutamate 5-kinase (COG0263; EC 2.7.2.11): NHM04_RS16165 (WP_254264787.1, 374 aa)
- ProA, Gamma-glutamyl phosphate reductase (COG0014; EC 1.2.1.41): NHM04_RS15170 (WP_254264597.1, 421 aa)
- ProC, Pyrroline-5-carboxylate reductase (COG0345; EC 1.5.1.2): NHM04_RS12380 (WP_256526535.1, 272 aa)
Not found in this genome: OCDMu (COG2423)
